A KEGG organism pathway
Organism: Sphingomonas xanthus (Prokaryotes > Bacteria > Alphaproteobacteria > Sphingomonas)
The steps and any description are KEGG's general ones. This genome's genes are matched to them by orthology.

[Reactions]
Palmitoyl-CoA => Hexadecanoic acid. Palmitoyl-CoA + H2O <=> CoA + Hexadecanoic acid (R01274, EC 3.1.2.2, 3.1.2.-). Catalysed by acyl-CoA thioesterase I: FMM02_04875, FMM02_06755; acyl-CoA thioesterase: FMM02_03475, FMM02_06520.

Name of this pathway: Biosynthesis of unsaturated fatty acids - Sphingomonas xanthus
KEGG pathway sxa01040
Class: Metabolism > Lipid metabolism
